Organism: Medicago truncatula
Source: MapMan bin assignment (PLAZA 5.0)

Genes assigned to this bin (6):
Medtr8g028060, Medtr2g029430, Medtr7g098730, Medtr7g098700, Medtr7g058700, Medtr2g029450

MapMan bin: Amino acid metabolism > degradation > aromatic amino acid > aromatic amino acid decarboxylase
Identifier: 4.2.8.3
Parent bin: Amino acid metabolism > degradation > aromatic amino acid
